Glutathione metabolism in Planotetraspora phitsanulokensis

Class: Sulfur metabolism. Proteins placed by automatic annotation (unreviewed entries).

Member: gamma-glutamyltransferase (EC 2.3.2.2); glutathione gamma-glutamate hydrolase (EC 3.4.19.13). Genes: ggtB (Pph01_15410, A0A8J3U115), ggt_2 (Pph01_56670, A0A8J3UE18)
  an N-terminal (5-L-glutamyl)-[peptide] + an alpha-amino acid = 5-L-glutamyl amino acid + an N-terminal L-alpha-aminoacyl-[peptide] [RHEA:23904]
  an S-substituted glutathione + H2O = an S-substituted L-cysteinylglycine + L-glutamate [RHEA:59468]
  glutathione + H2O = L-cysteinylglycine + L-glutamate [RHEA:28807]
